One subsystem of AGORA2 Mesorhizobium loti MAFF303099, a genome-scale metabolic model of Mesorhizobium loti MAFF303099, version 2.01: 4 reactions and 2 genes.
Reactions are grouped by the subsystem they have in other AGORA2 strains.

- Arabinotriose + 2 H2O => 3 L-arabinose in the periplasm. arabinotriose arabinosidase, periplasmatic, no gene assigned.
- H2O + Melibiose => D-Galactose + D-glucose in the cytoplasm. a-galactosidase (melibiose) (EC 3.2.1.22), encoded by g.571.peg.4330 or g.571.peg.4630.
- H2O + Stachyose <=> D-Galactose + Raffinose in the cytoplasm. a-galactosidase (stachyose) (EC 3.2.1.22), encoded by g.571.peg.4630 or g.571.peg.4330.
- H2O + Raffinose => D-Galactose + Sucrose in the cytoplasm. Raffinose galactohydrolase (EC 3.2.1.22), encoded by g.571.peg.4630 or g.571.peg.4330.

Subsystem: Plant polysaccharide degradation